EMBL GEMs Nostoc piscinale CENA21: Cofactor and Prosthetic Group Biosynthesis
Organism: Nostoc piscinale CENA21
112 reactions and 88 genes.
The model file names no subsystems; reactions are grouped by the subsystem or pathway that their identifiers have in BiGG, VMH, KEGG or MetaCyc, so a group may be only a fragment of its pathway.

1. 4-aminobenzoate synthase, EC 4.1.3.38
   4-amino-4-deoxychorismate -> 4-Aminobenzoate + H+ + Pyruvate  (cytosol)
   Genes: WP_062298645.1

2. 1-deoxy-D-xylulose 5-phosphate synthase, EC 2.2.1.7
   Glyceraldehyde 3-phosphate + H+ + Pyruvate -> CO2 + 1-deoxy-D-xylulose 5-phosphate  (cytosol)
   Genes: WP_062290672.1

3. 1-deoxy-D-xylulose reductoisomerase, EC 1.1.1.267
   1-deoxy-D-xylulose 5-phosphate + H+ + NADPH -> 2-C-methyl-D-erythritol 4-phosphate + NADP+  (cytosol)
   Genes: WP_062297524.1

4. 2-C-methyl-D-erythritol 4-phosphate cytidylyltransferase, EC 2.7.7.60
   2-C-methyl-D-erythritol 4-phosphate + CTP + H+ -> 4-(cytidine 5'-diphospho)-2-C-methyl-D-erythritol + Diphosphate  (cytosol)
   Genes: WP_062286994.1

5. 4-(cytidine 5'-diphospho)-2-C-methyl-D-erythritol kinase, EC 2.7.1.148
   4-(cytidine 5'-diphospho)-2-C-methyl-D-erythritol + ATP -> 2-phospho-4-(cytidine 5'-diphospho)-2-C-methyl-D-erythritol + ADP + H+  (cytosol)
   Genes: WP_062297251.1

6. 2-C-methyl-D-erythritol 2,4-cyclodiphosphate synthase, EC 4.6.1.12
   2-phospho-4-(cytidine 5'-diphospho)-2-C-methyl-D-erythritol -> 2-C-methyl-D-erythritol 2,4-cyclodiphosphate + CMP  (cytosol)

7. Pyridoxine 5'-phosphate synthase
   1-deoxy-D-xylulose 5-phosphate + NAD+ + O-Phospho-4-hydroxy-L-threonine -> CO2 + H+ + 2 H2O + NADH + Pyridoxine 5'-phosphate + Phosphate  (cytosol)
   Genes: WP_062294993.1

8. Pyridoxine 5'-phosphate oxidase, EC 1.4.3.5
   O2 + Pyridoxine 5'-phosphate -> Hydrogen peroxide + Pyridoxal 5'-phosphate  (cytosol)
   Genes: WP_062286922.1 or WP_062290213.1 or WP_062292866.1

9. D-alanine transaminase
   D-Alanine + Pyridoxal 5'-phosphate -> Pyridoxamine 5'-phosphate + Pyruvate  (cytosol)

10. Hypothetical enyme, EC 3.1.3.74
   H2O + Pyridoxamine 5'-phosphate -> Phosphate + Pyridoxamine  (cytosol)

11. Pyridoxamine 5'-phosphate oxidase, EC 1.4.3.5
   H2O + O2 + Pyridoxamine 5'-phosphate -> Hydrogen peroxide + Ammonium + Pyridoxal 5'-phosphate  (cytosol)
   Genes: WP_062286922.1 or WP_062290213.1 or WP_062292866.1

12. Pyridoxal 5-phosphate phosphatase, EC 3.1.3.74
   H2O + Pyridoxal 5'-phosphate -> Phosphate + Pyridoxal  (cytosol)
   Genes: WP_062289396.1

13. Pyridoxal kinase, EC 2.7.1.35
   ATP + Pyridoxal -> ADP + H+ + Pyridoxal 5'-phosphate  (cytosol)

14. Pyridoxine 5-phosphate phosphatase, EC 3.1.3.74
   H2O + Pyridoxine 5'-phosphate -> Phosphate + Pyridoxine  (cytosol)
   Genes: WP_062289396.1

15. Pyridoxine kinase, EC 2.7.1.35
   ATP + Pyridoxine -> ADP + H+ + Pyridoxine 5'-phosphate  (cytosol)

16. Thiazole phosphate synthesis
   ATP + L-Cysteine + 1-deoxy-D-xylulose 5-phosphate + L-Tyrosine -> 4-Methyl-5-(2-phosphoethyl)-thiazole + L-Alanine + AMP + CO2 + H+ + H2O + Diphosphate + 4-Hydroxy-benzyl alcohol  (cytosol)
   Genes: WP_062287787.1 or WP_062297696.1

17. Thiamine-phosphate diphosphorylase, EC 2.5.1.3
   2-Methyl-4-amino-5-hydroxymethylpyrimidine diphosphate + 4-Methyl-5-(2-phosphoethyl)-thiazole + H+ -> Diphosphate + Thiamin monophosphate  (cytosol)
   Genes: WP_062287417.1 or WP_062297698.1

18. Thiamine-phosphate kinase, EC 2.7.4.16
   ATP + Thiamin monophosphate -> ADP + Thiamine diphosphate  (cytosol)
   Genes: WP_062290009.1

19. 2-oxoglutarate decarboxylase, EC 4.1.1.71
   2-Oxoglutarate + H+ + Thiamine diphosphate -> CO2 + Succinate semialdehyde-thiamin diphosphate anion  (cytosol)
   Genes: WP_062290699.1

20. 2-succinyl-6-hydroxy-2,4-cyclohexadiene 1-carboxylate synthase
   Isochorismate + Succinate semialdehyde-thiamin diphosphate anion -> 2-Succinyl-6-hydroxy-2,4-cyclohexadiene-1-carboxylate + Pyruvate + Thiamine diphosphate  (cytosol)
   Genes: WP_062290699.1

21. O-succinylbenzoate-CoA synthase, EC 4.2.1.113
   2-Succinyl-6-hydroxy-2,4-cyclohexadiene-1-carboxylate -> H2O + O-Succinylbenzoate  (cytosol)
   Genes: WP_062287312.1

22. O-succinylbenzoate-CoA ligase, EC 6.2.1.26
   ATP + CoA + O-Succinylbenzoate -> AMP + Diphosphate + O-Succinylbenzoyl-CoA  (cytosol)
   Genes: WP_062287315.1

23. 1,4-dihydroxy-2-napthoyl-CoA synthase
   H+ + O-Succinylbenzoyl-CoA -> 1,4-dihydroxy-2-napthoyl-CoA + H2O  (cytosol)

24. 1,4-dihydroxy-2-napthoyl-CoA thioesterase
   1,4-dihydroxy-2-napthoyl-CoA + H2O -> CoA + 1,4-Dihydroxy-2-naphthoate + H+  (cytosol)
   Genes: WP_062297527.1

25. 1,4-dihydroxy-2-naphthoate octaprenyltransferase
   1,4-Dihydroxy-2-naphthoate + All-trans-Octaprenyl diphosphate -> 2-Demethylmenaquinone 8 + CO2 + H+ + Diphosphate  (cytosol)

26. S-adenosylmethione:2-demethylmenaquinone methyltransferase
   2-Demethylmenaquinone 8 + S-Adenosyl-L-methionine -> S-Adenosyl-L-homocysteine + H+ + Menaquinone 8  (cytosol)
   Genes: WP_062289624.1

27. L-aspartate oxidase
   L-Aspartate + Menaquinone 8 -> H+ + Iminoaspartate + Menaquinol 8  (cytosol)
   Genes: WP_062295271.1

28. Quinolinate synthase, EC 2.5.1.72
   Dihydroxyacetone phosphate + Iminoaspartate -> 2 H2O + Phosphate + Quinolinate  (cytosol)
   Genes: WP_062295015.1

29. Nicotinate-nucleotide diphosphorylase (carboxylating), EC 2.4.2.19
   2 H+ + 5-Phospho-alpha-D-ribose 1-diphosphate + Quinolinate -> CO2 + Nicotinate D-ribonucleotide + Diphosphate  (cytosol)

30. S-adenosylmethione:2-demthylmenaquinole methyltransferase (menaquinone 8), EC 2.1.1.163
   2-Demethylmenaquinol 8 + S-Adenosyl-L-methionine -> S-Adenosyl-L-homocysteine + H+ + Menaquinol 8  (cytosol)
   Genes: WP_062289624.1 or WP_062297112.1 or WP_062297350.1

31. 5-amino-6-(5-phosphoribosylamino)uracil reductase, EC 1.1.1.193
   5-Amino-6-(5'-phosphoribosylamino)uracil + H+ + NADPH -> 5-Amino-6-(5'-phosphoribitylamino)uracil + NADP+  (cytosol)
   Genes: WP_062296672.1

32. Pyrimidine phosphatase, EC 3.1.3.-
   5-Amino-6-(5'-phosphoribitylamino)uracil + H2O -> 4-(1-D-Ribitylamino)-5-aminouracil + Phosphate  (cytosol)

33. Riboflavin synthase, EC 2.5.1.78
   4-(1-D-Ribitylamino)-5-aminouracil + 3,4-dihydroxy-2-butanone 4-phosphate -> 6,7-Dimethyl-8-(1-D-ribityl)lumazine + 2 H2O + Phosphate  (cytosol)
   Genes: WP_062298150.1

34. Riboflavin synthase, EC 2.5.1.9
   2 6,7-Dimethyl-8-(1-D-ribityl)lumazine -> 4-(1-D-Ribitylamino)-5-aminouracil + Riboflavin  (cytosol)
   Genes: WP_062294733.1

35. Riboflavin kinase, EC 2.7.1.26
   ATP + Riboflavin -> ADP + FMN + H+  (cytosol)
   Genes: WP_062296054.1

36. FMN adenylyltransferase, EC 2.7.7.2
   ATP + FMN + H+ -> FAD + Diphosphate  (cytosol)
   Genes: WP_062296054.1

37. FMN reductase, EC 1.5.1.42
   FMN + H+ + NADH -> Reduced FMN + NAD+  (cytosol)
   Genes: WP_062290146.1 or WP_062297628.1

38. FMN reductase, EC 1.5.1.39
   FMN + H+ + NADPH -> Reduced FMN + NADP+  (cytosol)
   Genes: WP_062290146.1

39. Aspartate 1-decarboxylase, EC 4.1.1.15
   L-Aspartate + H+ -> Beta-Alanine + CO2  (cytosol)
   Genes: WP_062293693.1

40. Pantothenate synthase, EC 6.3.2.1
   Beta-Alanine + ATP + (R)-Pantoate -> AMP + H+ + (R)-Pantothenate + Diphosphate  (cytosol)
   Genes: WP_062287355.1

41. Pantothenate kinase, EC 2.7.1.33
   ATP + (R)-Pantothenate -> D-4'-Phosphopantothenate + ADP + H+  (cytosol)
   Genes: WP_062298186.1

42. L-aspartate oxidase
   L-Aspartate + Ubiquinone-8 -> H+ + Iminoaspartate + Ubiquinol-8  (cytosol)
   Genes: WP_062295271.1

43. L-aspartate oxidase, EC 1.5.99
   L-Aspartate + Fumarate -> H+ + Iminoaspartate + Succinate  (cytosol)
   Genes: WP_062295271.1

44. L-aspartate oxidase, EC 1.4.3.16
   L-Aspartate + O2 -> H+ + Hydrogen peroxide + Iminoaspartate  (cytosol)
   Genes: WP_062295271.1

45. Biotin synthase (ala-L producing)
   L-Cysteine + Dethiobiotin -> L-Alanine + Biotin + 2 H+  (cytosol)
   Genes: WP_062295560.1

46. Biotin synthase, EC 2.8.1.6
   Dethiobiotin + 2 Sulfur <-> Biotin + Hydrogen sulfide  (cytosol)

47. Biotin synthase, EC 2.8.1.6
   S-Adenosyl-L-methionine + Dethiobiotin + Sulfur -> Biotin + 5'-Deoxyadenosine + H+ + L-Methionine  (cytosol)
   Genes: WP_062295560.1

48. 5'-deoxyadenosine nuclosidase
   5'-Deoxyadenosine + H2O -> 5'-deoxyribose + Adenine  (cytosol)

49. Chorismate pyruvate lyase, EC 4.1.3.40
   Chorismate -> 4-Hydroxybenzoate + Pyruvate  (cytosol)

50. Hydroxybenzoate octaprenyltransferase, EC 2.5.1.39
   4-Hydroxybenzoate + All-trans-Octaprenyl diphosphate -> 3-Octaprenyl-4-hydroxybenzoate + Diphosphate  (cytosol)
   Genes: WP_062297326.1

51. Octaprenyl-hydroxybenzoate decarboxylase, EC 4.1.1.98
   3-Octaprenyl-4-hydroxybenzoate + H+ -> 2-Octaprenylphenol + CO2  (cytosol)
   Genes: WP_062289829.1 or WP_062294933.1

52. 2-Octaprenylphenol hydroxylase
   2-Octaprenylphenol + 0.5 O2 -> 2-Octaprenyl-6-hydroxyphenol  (cytosol)
   Genes: WP_062298170.1 or WP_062298295.1

53. 3,4-Dihydroxy-2-butanone-4-phosphate synthase, EC 4.1.99.12
   D-Ribulose 5-phosphate -> 3,4-dihydroxy-2-butanone 4-phosphate + Formate + H+  (cytosol)
   Genes: WP_062298207.1

54. Dihydrofolate synthase, EC 6.3.2.17
   ATP + Dihydropteroate + L-Glutamate -> ADP + 7,8-Dihydrofolate + H+ + Phosphate  (cytosol)
   Genes: WP_062295090.1

55. Dihydrofolate reductase, EC 1.5.1.3
   7,8-Dihydrofolate + H+ + NADPH <-> NADP+ + 5,6,7,8-Tetrahydrofolate  (cytosol)

56. 1-hydroxy-2-methyl-2-(E)-butenyl 4-diphosphate reductase (dmpp), EC 1.17.1.2
   H+ + 1-hydroxy-2-methyl-2-(E)-butenyl 4-diphosphate + NADH -> Dimethylallyl diphosphate + H2O + NAD+  (cytosol)
   Genes: WP_062296163.1

57. Dimethylallyltranstransferase, EC 2.5.1.1
   Dimethylallyl diphosphate + Isopentenyl diphosphate -> Geranyl diphosphate + Diphosphate  (cytosol)
   Genes: WP_062296691.1

58. Geranyltranstransferase, EC 2.5.1.10
   Geranyl diphosphate + Isopentenyl diphosphate -> Farnesyl diphosphate + Diphosphate  (cytosol)
   Genes: WP_062287879.1 or WP_062296691.1

59. Heme O synthase, EC 2.5.1.-
   Farnesyl diphosphate + H2O + Protoheme -> Heme O + Diphosphate  (cytosol)
   Genes: WP_062287287.1

60. Octaprenyl pyrophosphate synthase, EC 2.5.1.90
   Farnesyl diphosphate + 5 Isopentenyl diphosphate -> All-trans-Octaprenyl diphosphate + 5 Diphosphate  (cytosol)
   Genes: WP_062296691.1

61. Erythrose 4-phosphate dehydrogenase, EC 1.2.1.72
   D-Erythrose 4-phosphate + H2O + NAD+ <-> 4-Phospho-D-erythronate + 2 H+ + NADH  (cytosol)

62. Erythronate 4-phosphate (4per) dehydrogenase, EC 1.1.1.290
   4-Phospho-D-erythronate + NAD+ <-> H+ + NADH + 2-Oxo-3-hydroxy-4-phosphobutanoate  (cytosol)

63. O-Phospho-4-hydroxy-L-threonine:2-oxoglutarate aminotransferase, EC 2.6.1.52
   L-Glutamate + 2-Oxo-3-hydroxy-4-phosphobutanoate <-> 2-Oxoglutarate + O-Phospho-4-hydroxy-L-threonine  (cytosol)

64. GDP diphosphokinase, EC 2.7.6.5
   ATP + GDP -> AMP + H+ + Guanosine 3',5'-bis(diphosphate)  (cytosol)
   Genes: WP_062293198.1

65. Guanosine-3',5'-bis(diphosphate) 3'-diphosphatase, EC 3.1.7.2
   H2O + Guanosine 3',5'-bis(diphosphate) -> GDP + Diphosphate  (cytosol)
   Genes: WP_062291501.1

66. Gamma-glutamylcysteine synthetase, EC 6.3.2.2
   ATP + L-Cysteine + L-Glutamate -> ADP + Gamma-L-Glutamyl-L-cysteine + H+ + Phosphate  (cytosol)

67. Glutathione synthetase, EC 6.3.2.3
   ATP + Gamma-L-Glutamyl-L-cysteine + Glycine -> ADP + Reduced glutathione + H+ + Phosphate  (cytosol)
   Genes: WP_062295796.1

68. Formaldehyde glutathione ligase (spontaneous), EC 4.4.1.22
   Formaldehyde + Reduced glutathione <-> Hydroxymethylglutathione  (cytosol)
   Genes: none (spontaneous)

69. Formaldehyde dehydrogenase, EC 1.1.1, 1.1.1.284
   Hydroxymethylglutathione + NAD+ <-> S-Formylglutathione + H+ + NADH  (cytosol)
   Genes: WP_062287509.1

70. S-Formylglutathione hydralase, EC 3.1.2.12
   S-Formylglutathione + H2O -> Formate + Reduced glutathione + H+  (cytosol)
   Genes: WP_062287519.1

71. Glutathione oxidoreductase, EC 1.8.1.7
   Oxidized glutathione + H+ + NADPH <-> 2 Reduced glutathione + NADP+  (cytosol)
   Genes: WP_062290412.1

72. Glutathione hydralase (periplasmic), EC 3.4.19, 3.4.19.13
   Reduced glutathione + H2O -> Cys-Gly + L-Glutamate  (periplasm)
   Genes: WP_062296891.1

73. GTP cyclohydrolase I, EC 3.5.4.16
   GTP + H2O -> 2-Amino-4-hydroxy-6-(erythro-1,2,3-trihydroxypropyl)dihydropteridine triphosphate + Formate + H+  (cytosol)
   Genes: WP_062287029.1 or WP_062293274.1

74. Dihydroneopterin triphosphate pyrophosphatase, EC 3.6.1.67
   2-Amino-4-hydroxy-6-(erythro-1,2,3-trihydroxypropyl)dihydropteridine triphosphate + H2O -> Dihydroneopterin monophosphate + H+ + Diphosphate  (cytosol)
   Genes: WP_062296039.1 or WP_062298359.1

75. Dihydroneopterin monophosphate dephosphorylase, EC 3.6.1.-
   Dihydroneopterin monophosphate + H2O -> Dihydroneopterin + Phosphate  (cytosol)
   Genes: WP_062294884.1 or WP_062296039.1

76. GTP diphosphokinase, EC 2.7.6.5
   ATP + GTP -> AMP + Guanosine 3'-diphosphate 5'-triphosphate + H+  (cytosol)
   Genes: WP_062291501.1 or WP_062293198.1

77. Guanosine 3'-diphosphate 5'-triphosphate 3'-diphosphatase, EC 3.1.7.2
   Guanosine 3'-diphosphate 5'-triphosphate + H2O -> GTP + Diphosphate  (cytosol)

78. Hydroxymethylpyrimidine kinase (ATP), EC 2.7.1.49
   4-Amino-5-hydroxymethyl-2-methylpyrimidine + ATP -> 4-Amino-2-methyl-5-phosphomethylpyrimidine + ADP + H+  (cytosol)
   Genes: WP_062287417.1

79. Phosphomethylpyrimidine kinase, EC 2.7.4.7
   4-Amino-2-methyl-5-phosphomethylpyrimidine + ATP -> 2-Methyl-4-amino-5-hydroxymethylpyrimidine diphosphate + ADP  (cytosol)
   Genes: WP_062287417.1

80. Isochorismate synthase, EC 5.4.4.2
   Chorismate <-> Isochorismate  (cytosol)
   Genes: WP_062287306.1

81. 1-hydroxy-2-methyl-2-(E)-butenyl 4-diphosphate reductase (ipdp), EC 1.17.1.2
   H+ + 1-hydroxy-2-methyl-2-(E)-butenyl 4-diphosphate + NADH -> H2O + Isopentenyl diphosphate + NAD+  (cytosol)
   Genes: WP_062296163.1

82. Lipoyl(octanoyl) transferase
   H+ + Octanoyl-ACP (n-C8:0ACP) -> Acyl carrier protein + Octanoate (protein bound)  (cytosol)
   Genes: WP_062294797.1

83. Lipoate synthase
   [4Fe-4S] iron-sulfur cluster + 2 S-Adenosyl-L-methionine + H+ + NAD+ + Octanoate (protein bound) -> [2Fe-2S] iron-sulfur cluster + 2 5'-Deoxyadenosine + 2 Fe2+ + Lipoate (protein bound) + 2 L-Methionine + NADH  (cytosol)
   Genes: WP_062291652.1

84. Biotin synthase
   [2Fe-2S] iron-sulfur cluster + S-Adenosyl-L-methionine + Dethiobiotin -> [2Fe-1S] desulfurated iron-sulfur cluster + Biotin + 5'-Deoxyadenosine + H+ + L-Methionine  (cytosol)
   Genes: WP_062295560.1

85. ISC [2Fe-2S] regeneration
   [2Fe-1S] desulfurated iron-sulfur cluster + IscS with bound sulfur + IscU scaffold protein -> 4 H+ + IscS sulfur acceptor protein + IscU with bound [2Fe-2S] cluster  (cytosol)
   Genes: (WP_062292556.1 and WP_062292559.1) or (WP_062292556.1 and WP_062295431.1)

86. ISC Cysteine desulfuration
   L-Cysteine + IscS sulfur acceptor protein -> L-Alanine + IscS with bound sulfur  (cytosol)
   Genes: WP_062292559.1 or WP_062294456.1 or WP_062295431.1

87. ISC [2Fe-2S] Synthesis II
   FADH2 + 2 Fe2+ + 2 IscS with bound sulfur + IscU with bound [2Fe-2S] cluster -> FAD + 6 H+ + 2 IscS sulfur acceptor protein + IscU with two bound [2Fe-2S] clusters  (cytosol)
   Genes: (WP_062292556.1 and WP_062292559.1) or (WP_062292556.1 and WP_062295431.1)

88. ISC [4Fe-4S] Reduction
   FADH2 + 2 H+ + IscU with two bound [2Fe-2S] clusters -> FAD + IscU with bound [4Fe-4S] cluster  (cytosol)
   Genes: (WP_062292556.1 and WP_062292559.1) or (WP_062292556.1 and WP_062295431.1)

89. ISC [4Fe-4S] Transfer
   4 H+ + IscU with bound [4Fe-4S] cluster -> [4Fe-4S] iron-sulfur cluster + IscU scaffold protein  (cytosol)
   Genes: (WP_062292556.1 and WP_062292559.1) or (WP_062292556.1 and WP_062295431.1)

90. ISC [2Fe-2S] Transfer
   4 H+ + IscU with bound [2Fe-2S] cluster -> [2Fe-2S] iron-sulfur cluster + IscU scaffold protein  (cytosol)
   Genes: (WP_062292556.1 and WP_062292559.1) or (WP_062292556.1 and WP_062295431.1)

91. Ferrochelatase, EC 4.99.1.1
   Fe2+ + Protoporphyrin -> 2 H+ + Protoheme  (cytosol)
   Genes: WP_062297113.1

92. 3-methyl-2-oxobutanoate hydroxymethyltransferase, EC 2.1.2.11
   3-Methyl-2-oxobutanoate + H2O + 5,10-Methylenetetrahydrofolate -> 2-Dehydropantoate + 5,6,7,8-Tetrahydrofolate  (cytosol)
   Genes: WP_062295460.1

93. 2-dehydropantoate 2-reductase, EC 1.1.1.169
   2-Dehydropantoate + H+ + NADPH -> NADP+ + (R)-Pantoate  (cytosol)
   Genes: WP_062293902.1 or WP_062296089.1

94. NAD diphosphatase, EC 3.6.1.9
   H2O + NAD+ -> AMP + 2 H+ + NMN  (cytosol)
   Genes: WP_062289192.1

95. Nicotinamide-nucleotide adenylyltransferase, EC 2.7.7.18
   ATP + H+ + NMN -> NAD+ + Diphosphate  (cytosol)
   Genes: WP_062290017.1

96. NAD kinase, EC 2.7.1.23
   ATP + NAD+ -> ADP + H+ + NADP+  (cytosol)
   Genes: WP_062288570.1 or WP_062294990.1

97. NAD nucleosidase, EC 3.5.1.-
   H2O + NAD+ -> ADPribose + H+ + Nicotinamide  (cytosol)

98. Nicotinamidase, EC 3.5.1.19
   H2O + Nicotinamide -> Nicotinate + Ammonium  (cytosol)
   Genes: WP_062295324.1

99. Nicotinic acid mononucleotide pyrophosphorylase, EC 6.3.4.21
   ATP + H2O + Nicotinate + 5-Phospho-alpha-D-ribose 1-diphosphate -> ADP + Nicotinate D-ribonucleotide + Phosphate + Diphosphate  (cytosol)
   Genes: WP_062288356.1

100. Phosphopantothenoylcysteine decarboxylase, EC 4.1.1.36
   N-((R)-4-Phosphopantothenoyl)-L-cysteine + H+ -> CO2 + Pantetheine 4'-phosphate  (cytosol)
   Genes: WP_062297110.1

101. Pantetheine-phosphate adenylyltransferase, EC 2.7.7.3
   ATP + H+ + Pantetheine 4'-phosphate -> Dephospho-CoA + Diphosphate  (cytosol)
   Genes: WP_062287478.1

102. Dephospho-CoA kinase, EC 2.7.1.24
   ATP + Dephospho-CoA -> ADP + CoA + H+  (cytosol)
   Genes: WP_062290428.1

103. Coproporphyrinogen oxidase (O2 required), EC 1.3.3.3
   Coproporphyrinogen III + 2 H+ + O2 -> 2 CO2 + 2 H2O + Protoporphyrinogen IX  (cytosol)
   Genes: WP_062294530.1 or WP_062298495.1

104. Protoporphyrinogen oxidase (aerobic), EC 1.3.3.4
   1.5 O2 + Protoporphyrinogen IX -> 3 H2O + Protoporphyrin  (cytosol)
   Genes: WP_062294743.1 or WP_062296717.1

105. Oxygen Independent coproporphyrinogen-III oxidase, EC 1.3.99.22
   2 S-Adenosyl-L-methionine + Coproporphyrinogen III -> 2 CO2 + 2 5'-Deoxyadenosine + 2 L-Methionine + Protoporphyrinogen IX  (cytosol)
   Genes: WP_062295473.1

106. Glutamate-1-semialdehyde aminotransferase, EC 5.4.3.8
   L-Glutamate 1-semialdehyde <-> 5-Amino-4-oxopentanoate  (cytosol)
   Genes: WP_062297228.1

107. Porphobilinogen synthase, EC 4.2.1.24
   2 5-Amino-4-oxopentanoate -> H+ + 2 H2O + Porphobilinogen  (cytosol)
   Genes: WP_062291371.1

108. Hydroxymethylbilane synthase, EC 4.3.1.8
   H2O + 4 Porphobilinogen -> Hydroxymethylbilane + 4 Ammonium  (cytosol)

109. Uroporphyrinogen-III synthase, EC 4.2.1.75
   Hydroxymethylbilane -> H2O + Uroporphyrinogen III  (cytosol)
   Genes: WP_062290216.1

110. Uroporphyrinogen decarboxylase (uroporphyrinogen III), EC 4.1.1.37
   4 H+ + Uroporphyrinogen III -> 4 CO2 + Coproporphyrinogen III  (cytosol)
   Genes: WP_062292698.1

111. Glutamyl-tRNA reductase, EC 1.2.1.70
   L-Glutamyl-tRNA(Glu) + H+ + NADPH -> L-Glutamate 1-semialdehyde + NADP+ + TRNA (Glu)  (cytosol)
   Genes: WP_062287327.1

112. Glutamyl-tRNA synthetase, EC 6.1.1.24
   ATP + L-Glutamate + TRNA (Glu) -> AMP + L-Glutamyl-tRNA(Glu) + Diphosphate  (cytosol)
   Genes: WP_062297480.1